Organism: Paracoccus tegillarcae. Proteins placed by automatic annotation (unreviewed entries).

Sub-pathway: sn-glycerol 3-phosphate from glycerol
Step 1 of 1: glycerol kinase (EC 2.7.1.30). Genes: glpK (CUV01_08025, A0A2K9EVN1)
  glycerol + ATP = sn-glycerol 3-phosphate + ADP + H(+) [RHEA:21644]

Pathway: glycerol degradation via glycerol kinase pathway (polyol metabolism) in Paracoccus tegillarcae.
